Organism: Punica granatum
Source: MapMan bin assignment (PLAZA 5.0)

Genes assigned to this bin (2):
- PGR042G2730
- PGR142G2200

MapMan bin: Redox homeostasis > ascorbate-based redox regulation > dehydroascorbate reductase (DHAR)
Identifier: 10.5.3
Parent bin: Redox homeostasis > ascorbate-based redox regulation
